Pathway: Glycerolipid metabolism - Thermodesulfobium narugense
KEGG pathway tnr00561
Organism: Thermodesulfobium narugense (Prokaryotes > Bacteria > Thermodesulfobiota > Thermodesulfobium)
Genes are placed on KEGG's reference pathway by orthology. The organism may not use every step.
Only part of this genome's gene assignments is listed here.
Class: Metabolism > Lipid metabolism

Reactions
* 1-Acyl-sn-glycerol 3-phosphate => Phosphatidate. Phosphatidate + CoA <=> 1-Acyl-sn-glycerol 3-phosphate + Acyl-CoA (R02241, EC 2.3.1.51). Catalysed by 1-acyl-sn-glycerol-3-phosphate acyltransferase: Thena_0361.
* Acyl phosphate + sn-Glycerol 3-phosphate => 1-Acyl-sn-glycerol 3-phosphate. Acyl phosphate + sn-Glycerol 3-phosphate <=> 1-Acyl-sn-glycerol 3-phosphate + Orthophosphate (R12241, EC 2.3.1.275). Catalysed by acyl phosphate:glycerol-3-phosphate acyltransferase: Thena_0125.
* 1,2-Diacyl-sn-glycerol => 3-D-Glucosyl-1,2-diacylglycerol. UDP-glucose + 1,2-Diacyl-sn-glycerol <=> UDP + 3-D-Glucosyl-1,2-diacylglycerol (R02689, EC 2.4.1.336). Catalysed by 1,2-diacylglycerol 3-beta-glucosyltransferase: Thena_1494.
* D-Glyceraldehyde <=> D-Glycerate. D-Glyceraldehyde + NAD+ + H2O <=> D-Glycerate + NADH + H+ (R01752, EC 1.2.1.3). Catalysed by aldehyde dehydrogenase (NAD+): Thena_0877.
* D-Glycerate => 2-Phospho-D-glycerate. D-Glycerate + ATP <=> 2-Phospho-D-glycerate + ADP (R08572, EC 2.7.1.165). Catalysed by glycerate 2-kinase: Thena_0347.
* Acyl-[acyl-carrier protein] => Acyl phosphate. Acyl-[acyl-carrier protein] + Orthophosphate <=> Acyl phosphate + Acyl-carrier protein (R12240, EC 2.3.1.274). Catalysed by phosphate acyltransferase: Thena_1437.
